Organism: Salicibibacter cibi. Proteins placed by automatic annotation (unreviewed entries).

Sub-pathway: AMP from IMP
Step 1 of 2: adenylosuccinate synthase (EC 6.3.4.4). Genes: purA (HUG20_18830, A0A7T7CH59)
  IMP + L-aspartate + GTP = N(6)-(1,2-dicarboxyethyl)-AMP + GDP + phosphate + 2 H(+) [RHEA:15753]
Step 2 of 2: adenylosuccinate lyase (EC 4.3.2.2). Genes: purB (HUG20_05005, A0A7T6Z9E0)
  (2S)-2-[5-amino-1-(5-phospho-beta-D-ribosyl)imidazole-4-carboxamido]succinate = 5-amino-1-(5-phospho-beta-D-ribosyl)imidazole-4-carboxamide + fumarate [RHEA:23920]
  N(6)-(1,2-dicarboxyethyl)-AMP = fumarate + AMP [RHEA:16853]

Pathway: AMP biosynthesis via de novo pathway (purine metabolism) in Salicibibacter cibi.
